Organism: Rattus norvegicus (translated from human by orthology)
Evidence: text mining, prediction, high-throughput screens or automatic expansion of pathway diagrams; not curated as such by hand

Text-mined or predicted regulation:
- Cebpb (CCAAT/enhancer-binding protein beta) induces transcription of [this gene product] [ExTRI, GEREDB; PMID 17075921]
- Transcription factors without a cited paper, each regulates transcription of [this gene product]: A0A8I5ZMQ8, A6IHU9, Egr1, Fos, Foxa1, Gata3, Prdm14, Tfap2c, Tp53 [PAZAR, DoRothEA confidence D]

Target: Neurod6
Identifier: A6K0Z6